# Chromatin organisation > post-translational histone modification > histone lysine methylation > JmjC group histone demethylase activities > histone demethylase (PKDM12)

Organism: Vanilla planifolia
Source: MapMan bin assignment (PLAZA 5.0)

Genes assigned to this bin (1):
- HPP92_017970

Identifier: 12.3.3.8.8
Parent bin: Chromatin organisation > post-translational histone modification > histone lysine methylation > JmjC group histone demethylase activities
